Pathway: Glyoxylate and dicarboxylate metabolism - Kyrpidia spormannii
KEGG pathway kyr00630
Organism: Kyrpidia spormannii (Prokaryotes > Bacteria > Bacilli > Kyrpidia)
Projected from a reference pathway through KEGG orthologs, so not all of it need apply to this organism.
Class: Metabolism > Carbohydrate metabolism

## Glyoxylate cycle (module M00012, complete in this genome)
1. Acetyl-CoA + Oxaloacetate <=> Citrate. Citrate + CoA <=> Acetyl-CoA + H2O + Oxaloacetate (R00351, EC 2.3.3.1, 2.3.3.5). Catalysed by citrate synthase: CVV65_05935, CVV65_11970, CVV65_11825.
2. Citrate <=> cis-Aconitate. Citrate <=> cis-Aconitate + H2O (R01325, EC 4.2.1.3). Catalysed by aconitate hydratase: acnA (CVV65_12615).
3. cis-Aconitate <=> Isocitrate. Isocitrate <=> cis-Aconitate + H2O (R01900, EC 4.2.1.3). Catalysed by aconitate hydratase: acnA.
4. Isocitrate => Glyoxylate. Isocitrate <=> Succinate + Glyoxylate (R00479, EC 4.1.3.1). Catalysed by isocitrate/methylisocitrate lyase: CVV65_11120.
5. Acetyl-CoA + Glyoxylate <=> (S)-Malate. (S)-Malate + CoA <=> Acetyl-CoA + H2O + Glyoxylate (R00472, EC 2.3.3.9). Catalysed by malate synthase: CVV65_11110, CVV65_11115.
6. (S)-Malate <=> Oxaloacetate. (S)-Malate + NAD+ <=> Oxaloacetate + NADH + H+ (R00342, EC 1.1.1.37). Catalysed by malate dehydrogenase: mdh (CVV65_12105), mdh (CVV65_12955).

## Further reactions
Acetyl-CoA => Acetoacetyl-CoA. 2 Acetyl-CoA <=> CoA + Acetoacetyl-CoA (R00238, EC 2.3.1.9). Catalysed by acetyl-CoA C-acetyltransferase: CVV65_16015, CVV65_16225.
Acetoacetyl-CoA => (R)-3-Hydroxybutanoyl-CoA. (R)-3-Hydroxybutanoyl-CoA + NADP+ <=> Acetoacetyl-CoA + NADPH + H+ (R01977, EC 1.1.1.36). Catalysed by acetoacetyl-CoA reductase: fabG (CVV65_08485).
Propanoyl-CoA => (S)-Methylmalonyl-CoA. ATP + Propanoyl-CoA + HCO3- <=> ADP + Orthophosphate + (S)-Methylmalonyl-CoA (R01859, EC 6.4.1.3). Catalysed by propionyl-CoA carboxylase beta subunit: CVV65_09695.
(R)-Methylmalonyl-CoA <=> Succinyl-CoA (R00833, EC 5.4.99.2). Catalysed by methylmalonyl-CoA mutase, N-terminal domain: CVV65_09705; methylmalonyl-CoA mutase, C-terminal domain: mce (CVV65_09700).
D-Ribulose 1,5-bisphosphate => 2-Phosphoglycolate + 3-Phospho-D-glycerate. D-Ribulose 1,5-bisphosphate + Oxygen <=> 3-Phospho-D-glycerate + 2-Phosphoglycolate (R03140, EC 4.1.1.39). Catalysed by ribulose-bisphosphate carboxylase large chain: rbcL (CVV65_14355); ribulose-bisphosphate carboxylase small chain: CVV65_14360.
Glycolate + Oxygen <=> Glyoxylate + Hydrogen peroxide (R00475, EC 1.1.3.15). Catalysed by glycolate dehydrogenase FAD-linked subunit: CVV65_06315, CVV65_13120; glycolate dehydrogenase FAD-binding subunit: CVV65_13130; glycolate dehydrogenase iron-sulfur subunit: CVV65_06320, CVV65_13125.
Glyoxylate + L-Glutamate => 2-Oxoglutarate + Glycine. Glycine + 2-Oxoglutarate <=> Glyoxylate + L-Glutamate (R00372, EC 2.6.1.44). Catalysed by alanine-glyoxylate transaminase / serine-glyoxylate transaminase / serine-pyruvate transaminase: CVV65_10905.
Glyoxylate => Glycine. L-Alanine + Glyoxylate <=> Pyruvate + Glycine (R00369, EC 2.6.1.44). Catalysed by alanine-glyoxylate transaminase / serine-glyoxylate transaminase / serine-pyruvate transaminase: CVV65_10905.
Glycine => L-Serine. 5,10-Methylenetetrahydrofolate + Glycine + H2O <=> Tetrahydrofolate + L-Serine (R00945, EC 2.1.2.1). Catalysed by glycine hydroxymethyltransferase: CVV65_16025.
L-Serine + Glyoxylate <=> Hydroxypyruvate + Glycine (R00588, EC 2.6.1.45). Catalysed by alanine-glyoxylate transaminase / serine-glyoxylate transaminase / serine-pyruvate transaminase: CVV65_10905.
Hydroxypyruvate => D-Glycerate. D-Glycerate + NAD+ <=> Hydroxypyruvate + NADH + H+ (R01388, EC 1.1.1.26). Catalysed by glyoxylate reductase: CVV65_03480.
Glycine => Ammonia. Glycine + Tetrahydrofolate + NAD+ <=> 5,10-Methylenetetrahydrofolate + Ammonia + CO2 + NADH + H+ (R01221, EC 1.4.1.27). Catalysed by glycine cleavage system P protein (glycine dehydrogenase) subunit 1: CVV65_04995; glycine cleavage system P protein (glycine dehydrogenase) subunit 2: CVV65_05000; dihydrolipoyl dehydrogenase: lpdA (CVV65_03070); glycine cleavage system T protein (aminomethyltransferase): gcvT (CVV65_04990); glycine cleavage system H protein: gcvH (CVV65_07685), gcvH (CVV65_12415), CVV65_12455, CVV65_12460.
Formate <=> CO2. Formate + NAD+ <=> H+ + CO2 + NADH (R00519, EC 1.17.1.9). Catalysed by formate dehydrogenase major subunit: CVV65_10705.
Glycolate => Glyoxylate. Glycolate + Acceptor <=> Glyoxylate + Reduced acceptor (R00476, EC 1.1.99.14). Catalysed by glycolate dehydrogenase FAD-linked subunit: CVV65_06315, CVV65_13120; glycolate dehydrogenase FAD-binding subunit: CVV65_13130; glycolate dehydrogenase iron-sulfur subunit: CVV65_06320, CVV65_13125.
Glycolate <=> Glyoxylate. Glycolate + NAD+ <=> Glyoxylate + NADH + H+ (R00717, EC 1.1.1.26). Catalysed by glyoxylate reductase: CVV65_03480.
L-Glutamate => L-Glutamine. ATP + L-Glutamate + Ammonia <=> ADP + Orthophosphate + L-Glutamine (R00253, EC 6.3.1.2). Catalysed by glutamine synthetase: glnA (CVV65_03875), glnA (CVV65_08190), CVV65_09445.
D-Glycerate => 2-Phospho-D-glycerate. D-Glycerate + ATP <=> 2-Phospho-D-glycerate + ADP (R08572, EC 2.7.1.165). Catalysed by glycerate 2-kinase: CVV65_16145.
Acetate => Acetyl-CoA. ATP + Acetate + CoA <=> AMP + Diphosphate + Acetyl-CoA (R00235, EC 6.2.1.1). Catalysed by acetyl-CoA synthetase: CVV65_02875, CVV65_04385, acs (CVV65_04600), acs (CVV65_05350), CVV65_05925, CVV65_07700, CVV65_12335, CVV65_14970.
N-Formylderivatives => Formate. Formamide + H2O <=> Formate + Ammonia (R00524, EC 3.5.1.49). Catalysed by formamidase: CVV65_12745, CVV65_14275.
N-Formylderivatives => Formate. 10-Formyltetrahydrofolate + H2O <=> Formate + Tetrahydrofolate (R00944, EC 3.5.1.10). Catalysed by formyltetrahydrofolate deformylase: purU (CVV65_02950).
meso-Tartaric acid <=> 2-Hydroxy-3-oxosuccinate. meso-Tartaric acid + NAD+ <=> 2-Hydroxy-3-oxosuccinate + NADH + H+ (R02545, EC 1.1.1.93). Catalysed by tartrate dehydrogenase/decarboxylase / D-malate dehydrogenase: CVV65_09820, CVV65_15175.
(R,R)-Tartaric acid <=> 2-Hydroxy-3-oxosuccinate. (R,R)-Tartaric acid + NAD+ <=> 2-Hydroxy-3-oxosuccinate + NADH + H+ (R06180, EC 1.1.1.93). Catalysed by tartrate dehydrogenase/decarboxylase / D-malate dehydrogenase: CVV65_09820, CVV65_15175.

## Modules complete in this genome
Glyoxylate cycle (M00012)
Glycine cleavage system (M00621)
